MapMan bin: Vesicle trafficking > endocytic trafficking > clathrin-independent machinery > adapter protein (Flotillin)
Species: Eucalyptus grandis
Database: MapMan bin assignment (PLAZA 5.0)
Identifier: 22.4.5.1
Parent bin: Vesicle trafficking > endocytic trafficking > clathrin-independent machinery

Genes assigned to this bin (3):
- Eucgr.J00037
- LOC104420914 (flotillin-like protein 4)
- LOC104420916 (flotillin-like protein 4)
